A KEGG organism pathway
Organism: Sedimenticola thiotaurini (Prokaryotes > Bacteria > other Gammaproteobacteria > Sedimenticola)
Genes are placed on KEGG's reference pathway by orthology. The organism may not use every step.

Reactions:
Propanoyl-CoA <=> Propenoyl-CoA. Electron-transferring flavoprotein + Propanoyl-CoA <=> Reduced electron-transferring flavoprotein + Propenoyl-CoA (R04432, EC 1.3.8.1). Catalysed by butyryl-CoA dehydrogenase: AAY24_02535.
Propenoyl-CoA <=> 3-Hydroxypropionyl-CoA. 3-Hydroxypropionyl-CoA <=> Propenoyl-CoA + H2O (R03045, EC 4.2.1.17). Catalysed by enoyl-CoA hydratase: AAY24_10205.
3-Oxopropanoate => Acetyl-CoA. 3-Oxopropanoate + CoA + NAD+ <=> Acetyl-CoA + CO2 + NADH + H+ (R00705, EC 1.2.1.18, 1.2.1.27). Catalysed by malonate-semialdehyde dehydrogenase (acetylating) / methylmalonate-semialdehyde dehydrogenase: AAY24_03030.
3-Oxopropanoate => Acetyl-CoA. 3-Oxopropanoate + CoA + NADP+ <=> Acetyl-CoA + CO2 + NADPH + H+ (R00706, EC 1.2.1.18). Catalysed by malonate-semialdehyde dehydrogenase (acetylating) / methylmalonate-semialdehyde dehydrogenase: AAY24_03030.
3-Oxopropanoate <=> beta-Alanine. L-Alanine + 3-Oxopropanoate <=> Pyruvate + beta-Alanine (R00907, EC 2.6.1.18). Catalysed by beta-alanine--pyruvate transaminase: AAY24_10465.
beta-Alanine => Pantothenate. ATP + (R)-Pantoate + beta-Alanine <=> AMP + Diphosphate + Pantothenate (R02473, EC 6.3.2.1). Catalysed by pantoate--beta-alanine ligase: AAY24_02340.
L-Aspartate => beta-Alanine. L-Aspartate <=> beta-Alanine + CO2 (R00489, EC 4.1.1.15). Catalysed by glutamate decarboxylase: AAY24_00955.
3-Ureidopropionate <=> beta-Alanine. 3-Ureidopropionate + H2O <=> beta-Alanine + CO2 + Ammonia (R00905, EC 3.5.1.6). Catalysed by beta-ureidopropionase / N-carbamoyl-L-amino-acid hydrolase: AAY24_06955.

The pathway described above: beta-Alanine metabolism - Sedimenticola thiotaurini
KEGG pathway seds00410
Class: Metabolism > Metabolism of other amino acids
